MapMan bin: Secondary metabolism > terpenoids > carotenoid biosynthesis > xanthophylls > violaxanthin de-epoxidase (VDE)
Species: Erigeron canadensis
Database: MapMan bin assignment (PLAZA 5.0)
Identifier: 9.1.6.2.2
Parent bin: Secondary metabolism > terpenoids > carotenoid biosynthesis > xanthophylls

Genes assigned to this bin (1):
- ECA248G2645
